Pathway: Steroid biosynthesis - Paenibacillus lautus
KEGG pathway plw00100
Organism: Paenibacillus lautus (Prokaryotes > Bacteria > Bacilli > Paenibacillus)
Genes are placed on KEGG's reference pathway by orthology. The organism may not use every step.
Class: Metabolism > Lipid metabolism

[Reactions]
- trans,trans-Farnesyl diphosphate => Presqualene diphosphate. 2 trans,trans-Farnesyl diphosphate <=> Diphosphate + Presqualene diphosphate (R00702, EC 2.5.1.21). Catalysed by farnesyl-diphosphate farnesyltransferase: D5F53_12750.
- Presqualene diphosphate => Squalene. Presqualene diphosphate + NADPH + H+ <=> Diphosphate + Squalene + NADP+ (R02872, EC 2.5.1.21). Catalysed by farnesyl-diphosphate farnesyltransferase: D5F53_12750.
